Dimethylallyl diphosphate biosynthesis in Salipiger thiooxidans

Class: Isoprenoid biosynthesis. Proteins placed by automatic annotation (unreviewed entries).

Sub-pathway: dimethylallyl diphosphate from (2E)-4-hydroxy-3-methylbutenyl diphosphate
Step 1 of 1: 4-hydroxy-3-methylbut-2-enyl diphosphate reductase (EC 1.17.7.4). Genes: ispH (SAMN04488105_11892, A0A1G7KJ40)
  dimethylallyl diphosphate + 2 oxidized [2Fe-2S]-[ferredoxin] + H2O = (2E)-4-hydroxy-3-methylbut-2-enyl diphosphate + 2 reduced [2Fe-2S]-[ferredoxin] + 2 H(+) [RHEA:24825]
  isopentenyl diphosphate + 2 oxidized [2Fe-2S]-[ferredoxin] + H2O = (2E)-4-hydroxy-3-methylbut-2-enyl diphosphate + 2 reduced [2Fe-2S]-[ferredoxin] + 2 H(+) [RHEA:24488]

Sub-pathway: dimethylallyl diphosphate from isopentenyl diphosphate
Step 1 of 1: isopentenyl-diphosphate Delta-isomerase (EC 5.3.3.2). Genes: idi (SAMN04488105_103206, A0A1G7CKE3)
  isopentenyl diphosphate = dimethylallyl diphosphate [RHEA:23284]
